Gluconeogenesis in Streptomyces tsukubensis NRRL18488

Class: Carbohydrate biosynthesis. Proteins placed by automatic annotation (unreviewed entries).

Member: phosphoenolpyruvate carboxykinase (GTP) (EC 4.1.1.32). Genes: pckG (STSU_012230, I2N544)
  oxaloacetate + GTP = phosphoenolpyruvate + GDP + CO2 [RHEA:10388]
Member: fructose-bisphosphatase (EC 3.1.3.11). Genes: glpX (STSU_011505, I2N5H9)
  beta-D-fructose 1,6-bisphosphate + H2O = beta-D-fructose 6-phosphate + phosphate [RHEA:11064]
Member: glucose-6-phosphate isomerase (EC 5.3.1.9). Genes: pgi (STSU_027505, I2MWG3)
  alpha-D-glucose 6-phosphate = beta-D-fructose 6-phosphate [RHEA:11816]
Member: triose-phosphate isomerase (EC 5.3.1.1). Genes: tpiA (STSU_027490, I2MWG0)
  D-glyceraldehyde 3-phosphate = dihydroxyacetone phosphate [RHEA:18585]
